L-leucine biosynthesis in Senegalimassilia faecalis

Class: Amino-acid biosynthesis. Proteins placed by automatic annotation (unreviewed entries).

Sub-pathway: L-leucine from 3-methyl-2-oxobutanoate
Step 1 of 4: 2-isopropylmalate synthase (EC 2.3.3.13). Genes: leuA (ET524_07115, A0A4Q2K4P3)
  3-methyl-2-oxobutanoate + acetyl-CoA + H2O = (2S)-2-isopropylmalate + CoA + H(+) [RHEA:21524]
Step 2 of 4: 3-isopropylmalate dehydratase (EC 4.2.1.33). Genes: leuD (ET524_06160, A0A4Q2K2Z5), leuC (ET524_06155, A0A4Q2K485)
  (2R,3S)-3-isopropylmalate = (2S)-2-isopropylmalate [RHEA:32287]
Step 3 of 4: 3-isopropylmalate dehydrogenase (EC 1.1.1.85). Genes: leuB (ET524_06165, A0A4Q2K3C7)
  (2R,3S)-3-isopropylmalate + NAD(+) = 4-methyl-2-oxopentanoate + CO2 + NADH [RHEA:32271]
Step 4 of 4: branched-chain-amino-acid transaminase (EC 2.6.1.42). Genes: ET524_08805 (A0A4Q2K2M0)
  L-isoleucine + 2-oxoglutarate = (S)-3-methyl-2-oxopentanoate + L-glutamate [RHEA:24801]
  L-leucine + 2-oxoglutarate = 4-methyl-2-oxopentanoate + L-glutamate [RHEA:18321]
  L-valine + 2-oxoglutarate = 3-methyl-2-oxobutanoate + L-glutamate [RHEA:24813]
